Organism: Amycolatopsis australiensis. Proteins placed by automatic annotation (unreviewed entries).

Sub-pathway: XMP from IMP
Step 1 of 1: IMP dehydrogenase (EC 1.1.1.205). Genes: guaB (SAMN04489730_0483, A0A1K1PCX3)
  IMP + NAD(+) + H2O = XMP + NADH + H(+) [RHEA:11708]

Pathway: XMP biosynthesis via de novo pathway (purine metabolism) in Amycolatopsis australiensis.
